A KEGG organism pathway
Organism: Flavobacterium bizetiae (Prokaryotes > Bacteria > Bacteroidota > Flavobacterium)
Projected from a reference pathway through KEGG orthologs, so not all of it need apply to this organism.

Reactions:
* Glutathione => Glutathione disulfide. Hydrogen peroxide + 2 Glutathione <=> Glutathione disulfide + 2 H2O (R00274, EC 1.11.1.9). Catalysed by glutathione peroxidase: L0669_17065.
* Glutathione => Cys-Gly + L-Glutamate. Glutathione + H2O <=> Cys-Gly + L-Glutamate (R00494, EC 3.4.19.13). Catalysed by gamma-glutamyltranspeptidase / glutathione hydrolase: ggt (L0669_19985).
* Cys-Gly => Glycine + L-Cysteine. Cys-Gly + H2O <=> L-Cysteine + Glycine (R00899, EC 3.4.11.2, 3.4.13.-). Catalysed by aminopeptidase N: L0669_06940, L0669_16210; dipeptidase D: L0669_12300.
* Glutathione + L-Amino acid => (5-L-Glutamyl)-L-amino acid + Cys-Gly. Glutathione + L-Amino acid <=> Cys-Gly + (5-L-Glutamyl)-L-amino acid (R01262, EC 2.3.2.2). Catalysed by gamma-glutamyltranspeptidase / glutathione hydrolase: ggt.
* R-S-Glutathione => R-S-Cysteinylglycine + L-Glutamate. R-S-Glutathione + H2O <=> R-S-Cysteinylglycine + L-Glutamate (R03916, EC 2.3.2.2). Catalysed by gamma-glutamyltranspeptidase / glutathione hydrolase: ggt.
* R-S-Cysteinylglycine => S-Substituted L-cysteine + Glycine. R-S-Cysteinylglycine + H2O <=> S-Substituted L-cysteine + Glycine (R04951, EC 3.4.11.2, 3.4.13.-). Catalysed by aminopeptidase N: L0669_06940, L0669_16210; dipeptidase D: L0669_12300.
* NADP+ => NADPH. Isocitrate + NADP+ <=> 2-Oxoglutarate + CO2 + NADPH + H+ (R00267, EC 1.1.1.42). Catalysed by isocitrate dehydrogenase: L0669_11185.
* NADP+ => NADPH. 6-Phospho-D-gluconate + NADP+ <=> D-Ribulose 5-phosphate + CO2 + NADPH + H+ (R01528, EC 1.1.1.44). Catalysed by 6-phosphogluconate dehydrogenase: gndA (L0669_10835).
* NADP+ => NADPH. beta-D-Glucose 6-phosphate + NADP+ <=> D-Glucono-1,5-lactone 6-phosphate + NADPH + H+ (R02736, EC 1.1.1.363, 1.1.1.49). Catalysed by glucose-6-phosphate 1-dehydrogenase: zwf (L0669_10830).
* Putrescine => Spermidine. S-Adenosylmethioninamine + Putrescine <=> 5'-Methylthioadenosine + Spermidine (R01920, EC 2.5.1.16). Catalysed by spermidine synthase: L0669_06560.
* Cadaverine => Aminopropylcadaverine. S-Adenosylmethioninamine + Cadaverine <=> 5'-Methylthioadenosine + Aminopropylcadaverine (R08359, EC 2.5.1.16). Catalysed by spermidine synthase: L0669_06560.

This pathway is Glutathione metabolism - Flavobacterium bizetiae.
KEGG pathway fbi00480
Class: Metabolism > Metabolism of other amino acids
